Phenylalanine metabolism - Microbulbifer aggregans
KEGG pathway micc00360
Organism: Microbulbifer aggregans (Prokaryotes > Bacteria > other Gammaproteobacteria > Microbulbifer)
Derived from the reference map by orthology, which does not show that the pathway is active here.
Class: Metabolism > Amino acid metabolism

## Reactions
Phenylacetic acid => Phenylacetyl-CoA. ATP + Phenylacetic acid + CoA <=> AMP + Diphosphate + Phenylacetyl-CoA (R02539, EC 6.2.1.30). Catalysed by phenylacetate-CoA ligase: paaK (AUP74_02946).
2-(1,2-Epoxy-1,2-dihydrophenyl)acetyl-CoA <=> 2-Oxepin-2(3H)-ylideneacetyl-CoA (R09837, EC 5.3.3.18). Catalysed by 2-(1,2-epoxy-1,2-dihydrophenyl)acetyl-CoA isomerase: fcbB2 (AUP74_00633).
3-Oxo-5,6-dehydrosuberyl-CoA => 5-Carboxy-2-pentenoyl-CoA. 3-Oxo-5,6-dehydrosuberyl-CoA + CoA <=> 5-Carboxy-2-pentenoyl-CoA + Acetyl-CoA (R09839, EC 2.3.1.223). Catalysed by 2-(1,2-epoxy-1,2-dihydrophenyl)acetyl-CoA isomerase: fcbB2.
Phenylpyruvate <=> L-Phenylalanine. L-Phenylalanine + 2-Oxoglutarate <=> Phenylpyruvate + L-Glutamate (R00694, EC 2.6.1.1, 2.6.1.9). Catalysed by aspartate aminotransferase: aspC_2 (AUP74_02784); histidinol-phosphate aminotransferase: hisC (AUP74_00292).
Phenylpyruvate => 2-Hydroxyphenylacetate. Phenylpyruvate + Oxygen <=> 2-Hydroxyphenylacetate + CO2 (R01372, EC 1.13.11.27). Catalysed by 4-hydroxyphenylpyruvate dioxygenase: hpd (AUP74_01031).
2-Phenylacetamide => Phenylacetic acid. 2-Phenylacetamide + H2O <=> Phenylacetic acid + Ammonia (R02540, EC 3.5.1.4). Catalysed by amidase: aam_2 (AUP74_02832).
L-Phenylalanine => 2-Phenylacetamide. L-Phenylalanine + Oxygen <=> 2-Phenylacetamide + CO2 (R00698, EC 1.11.1.21). Catalysed by catalase-peroxidase: katG2_2 (AUP74_02305), katG2_1 (AUP74_02159).
Phenethylamine <=> Phenylacetaldehyde. Phenethylamine + Oxygen + H2O <=> Phenylacetaldehyde + Ammonia + Hydrogen peroxide (R02613, EC 1.4.3.4). Catalysed by monoamine oxidase: rebO (AUP74_00316), puo (AUP74_02000).
L-Phenylalanine => L-Tyrosine. Tetrahydrobiopterin + L-Phenylalanine + Oxygen <=> Dihydrobiopterin + L-Tyrosine + H2O (R01795, EC 1.14.16.1). Catalysed by phenylalanine-4-hydroxylase: phhA (AUP74_02685).
